External stimuli response > virus > tobamovirus multiplication > replication host factor (TOM1)
Lotus japonicus, MapMan bin assignment (MapMan store resource 543)

Identifier: 26.11.2.1
Parent bin: External stimuli response > virus > tobamovirus multiplication

Genes assigned to this bin (5):
lotjagi2g1v0007100, lotjagi4g1v0015900, lotjagi4g1v0017300, lotjagi4g1v0035200, lotjagi6g1v0295700
